Organism: Cenchrus purpureus
Source: MapMan bin assignment (PLAZA 5.0)

Genes assigned to this bin (2):
- GWHGAORA054862
- GWHGAORA026516

MapMan bin: Coenzyme metabolism > phylloquinone biosynthesis > 1,4-dihydroxy-2-naphtoate-phytyltransferase (MenA/ABC4)
Identifier: 7.14.7
Parent bin: Coenzyme metabolism > phylloquinone biosynthesis
